Flp/Tad pili in Peptostreptococcus CBA3647

Genome GCF_027125355.1 (Clostridia); 1 of 12 orthologous groups present.

- TadD, Flp/Tad pilus assembly pilotin TadD, contains TPR repeats (COG5010): O0R46_RS01650 (WP_269311872.1, 377 aa)
Not found in this genome: CpaA (COG4960), CpaB (COG3745), CpaC (COG4964), CpaE (COG4963), CpaF (COG4962), Flp (COG3847), RcpB (COG6008), TadB (COG4965), TadC (COG2064), TadE (COG4961), TadF (COG6007)
